Virion - Hepatitis viruses - Nomascus leucogenys (northern white-cheeked gibbon)
KEGG pathway nle03272
Organism: Nomascus leucogenys (northern white-cheeked gibbon) (Eukaryotes > Animals > Mammals > Primates)
Projected from a reference pathway through KEGG orthologs, so not all of it need apply to this organism.
Class: Genetic Information Processing > Information processing in viruses

[Genes]
* DPP4 (100605220): dipeptidyl peptidase 4 [K01278; EC 3.4.14.5]
* EGFR (100597255): epidermal growth factor receptor isoform X1 [K04361; EC 2.7.10.1]
* CLDN2 (100579352): claudin-2 [K06087]
* CLDN1 (100580330): claudin-1 [K06087]
* CLDN23 (100581619): claudin-23 [K06087]
* CLDN22 (100582068): claudin-22 [K06087]
* CLDN24 (100582745): putative claudin-24 [K06087]
* CLDN5 (100583701): claudin-5 [K06087]
* CLDN9 (100586289): claudin-9 [K06087]
* CLDN6 (100586632): claudin-6 [K06087]
* CLDN7 (100588826): claudin-7 isoform X1 [K06087]
* CLDN4 (100588998): claudin-4 [K06087]
* CLDN3 (100590243): claudin-3 [K06087]
* CLDN25 (100591337): LOW QUALITY PROTEIN: putative claudin-25 [K06087]
* CLDN15 (100596588): claudin-15 isoform X1 [K06087]
* CLDN10 (100596925): claudin-10 isoform X1 [K06087]
* CLDN14 (100597091): claudin-14 [K06087]
* CLDN17 (100597196): claudin-17 [K06087]
* CLDN8 (100597536): claudin-8 [K06087]
* CLDN20 (100598950): claudin-20 [K06087]
* CLDN16 (100600203): claudin-16 [K06087]
* CLDN11 (100600877): claudin-11 [K06087]
* CLDN12 (100601876): claudin-12 [K06087]
* CLDN18 (100606792): claudin-18 isoform X2 [K06087]
* CLDN34 (100606879): claudin-34 [K06087]
* 101176801: claudin-6-like [K06087]
* OCLN (100583496): occludin [K06088]
* HSPG2 (100603335): basement membrane-specific heparan sulfate proteoglycan core protein [K06255]
* CD9 (100581085): CD9 antigen isoform X1 [K06460]
* CD63 (100598143): CD63 antigen [K06497]
* CD81 (100601600): CD81 antigen [K06508]
* LAMP1 (100581905): lysosome-associated membrane glycoprotein 1 [K06528]
* LAMP2 (100591960): lysosome-associated membrane glycoprotein 2 isoform X2 [K06528]
* EPCAM (100579818): epithelial cell adhesion molecule [K06737]
* TSG101 (100606250): tumor susceptibility gene 101 protein [K12183]
* CHMP4A (100583467): charged multivesicular body protein 4a [K12194]
* CHMP4B (100599282): charged multivesicular body protein 4b [K12194]
* 101176291: putative charged multivesicular body protein 4B-like protein CHMP4BP1 [K12194]
* VPS4B (100599923): vacuolar protein sorting-associated protein 4B [K12196]
* VPS4A (100600466): vacuolar protein sorting-associated protein 4A isoform X1 [K12196]
* CHMP1A (100586589): charged multivesicular body protein 1a [K12197]
* CHMP1B (100598294): charged multivesicular body protein 1b [K12197]
* PDCD6IP (100590910): programmed cell death 6-interacting protein isoform X2 [K12200]
* LDLR (100591481): low-density lipoprotein receptor [K12473]
* 100602794: scavenger receptor class B member 1 isoform X5 [K13885]
* SLC10A1 (100588606): sodium/bile acid cotransporter [K14341]
* CHMP7 (100603228): charged multivesicular body protein 7 isoform X1 [K15053]
* IST1 (100582475): IST1 homolog isoform X1 [K19476]
* TGOLN2 (100602638): trans-Golgi network integral membrane protein [K27870]
